One subsystem of AGORA2 Eubacterium ventriosum ATCC 27560, a genome-scale metabolic model of Eubacterium ventriosum ATCC 27560, version 2.01: 11 reactions and 12 genes.

1. L-2-amino-3-oxobutanoate decarboxylation (spontaneous), EC 1.1.1.381
   L-2-amino-3-oxobutanoic acid + H+ → ammonioacetone + CO2  (cytosol)

2. aspartate kinase, irreversible
   L-aspartate + ATP → 4-Phospho-L-aspartate + ADP  (cytosol)
   Genes: 411463.4.1515.peg

3. aspartate-semialdehyde dehydrogenase, EC 1.2.1.11
   L-Aspartate 4-semialdehyde + NADP+ + phosphate ⇌ 4-Phospho-L-aspartate + H+ + NADPH  (cytosol)
   Genes: 411463.4.416_2.peg

4. Glycine Hydroxymethyltransferase, Reversible, EC 2.1.2.1
   L-serine + 5,6,7,8-Tetrahydrofolate ⇌ Glycine + H2O + 5,10-Methylenetetrahydrofolate  (cytosol)
   Genes: 411463.4.397.peg

5. homoserine dehydrogenase (NADH), EC 1.1.1.3
   L-homoserine + NAD+ ⇌ L-Aspartate 4-semialdehyde + H+ + NADH  (cytosol)
   Genes: 411463.4.1516.peg

6. homoserine dehydrogenase (NADPH), EC 1.1.1.3
   L-homoserine + NADP+ ⇌ L-Aspartate 4-semialdehyde + H+ + NADPH  (cytosol)
   Genes: 411463.4.1516.peg

7. homoserine kinase, EC 2.7.1.39
   ATP + L-homoserine → ADP + H+ + O-phosphonato-L-homoserine(2-)  (cytosol)
   Genes: 411463.4.848_6.peg

8. Threonine Synthase, EC 4.2.3.1
   H2O + O-phosphonato-L-homoserine(2-) → phosphate + L-threonine  (cytosol)
   Genes: 411463.4.949.peg

9. L-Threonine Deaminase, EC 4.3.1.19
   L-threonine → 2-Oxobutanoate + Ammonium  (cytosol)
   Genes: 411463.4.1849_1.peg

10. 3-Phospho-D-glycerateNAD+ 2-oxidoreductase, EC 1.1.1.95
   3-Phospho-D-glycerate + NAD+ ⇌ 3-phosphonatooxypyruvate(3-) + H+ + NADH  (cytosol)
   Genes: 411463.4.406.peg or 411463.4.762.peg or 411463.4.918.peg or 411463.4.987.peg

11. Phosphoserine Transaminase, EC 2.6.1.52
   3-phosphonatooxypyruvate(3-) + L-glutamate → 2-Oxoglutarate + O-Phospho-L-serine  (cytosol)
   Genes: 411463.4.405_2.peg

Subsystem: Glycine, serine, alanine, and threonine metabolism